Pathway: Cyanoamino acid metabolism - Streptococcus dentalis
KEGG pathway sden00460
Organism: Streptococcus dentalis (Prokaryotes > Bacteria > Bacilli > Streptococcus)
Genes are placed on KEGG's reference pathway by orthology. The organism may not use every step.
Class: Metabolism > Metabolism of other amino acids

Reactions:
- L-Aspartate => L-Asparagine. ATP + L-Aspartate + Ammonia <=> AMP + Diphosphate + L-Asparagine (R00483, EC 6.3.1.1). Catalysed by aspartate--ammonia ligase: asnA (SM121_09050).
- L-Asparagine => L-Aspartate. L-Asparagine + H2O <=> L-Aspartate + Ammonia (R00485, EC 3.5.1.1). Catalysed by L-asparaginase: SM121_03940.
- Glycine <=> L-Serine. 5,10-Methylenetetrahydrofolate + Glycine + H2O <=> Tetrahydrofolate + L-Serine (R00945, EC 2.1.2.1). Catalysed by glycine hydroxymethyltransferase: glyA (SM121_06905).
